LPS lipid A biosynthesis in Flavobacterium fluvii

Class: Bacterial outer membrane biogenesis. Proteins placed by automatic annotation (unreviewed entries).

Member: UDP-3-O-(3-hydroxymyristoyl)glucosamine N-acyltransferase (EC 2.3.1.191). Genes: lpxD (SAMN05443549_10257, A0A1M5H386), lpxD (SAMN05443549_106142, A0A1M5MEP8)
  a UDP-3-O-[(3R)-3-hydroxyacyl]-alpha-D-glucosamine + a (3R)-hydroxyacyl-[ACP] = a UDP-2-N,3-O-bis[(3R)-3-hydroxyacyl]-alpha-D-glucosamine + holo-[ACP] + H(+) [RHEA:53836]
